Organism: Homo sapiens
Evidence: text mining, prediction, high-throughput screens or automatic expansion of pathway diagrams; not curated as such by hand

Text-mined or predicted regulation:
1. E2F4 (Transcription factor E2F4) regulates transcription of [this gene product] [ENCODE-proximal, HTRIdb, ReMap, DoRothEA confidence D; PMID 17531812]
2. Transcription factors without a cited paper, each regulates transcription of [this gene product]: E2F1, NFYA, SREBF1, STAT5B, TGIF2, ZFX [ReMap, DoRothEA confidence D]; RFX5 [ARACNe-GTEx, ReMap, DoRothEA confidence C]; STAT1 [PAZAR, DoRothEA confidence D]; USF1 [ENCODE-proximal]

Target: RHNO1
Identifier: Q9BSD3
Protein name: RAD9, HUS1, RAD1-interacting nuclear orphan protein 1